Organism: Fragaria vesca
Source: MapMan bin assignment (PLAZA 5.0)

Genes assigned to this bin (1):
- FvH4_3g00321

MapMan bin: Phytohormone action > ethylene > perception and signal transduction > signal modulator (ARGOS)
Identifier: 11.5.2.4
Parent bin: Phytohormone action > ethylene > perception and signal transduction
